EMBL GEMs Cyclobacterium qasimii M12 11B: Anaplerotic Reactions
Organism: Cyclobacterium qasimii M12 11B
7 reactions and 8 genes.
The model file names no subsystems; reactions are grouped by the subsystem or pathway that their identifiers have in BiGG, VMH, KEGG or MetaCyc, so a group may be only a fragment of its pathway.

- Acetyl-CoA + Glyoxylate + H2O → CoA + H+ + L-Malate in the cytosol. Malate synthase (EC 2.3.3.9), encoded by WP_020892121.1.
- L-Malate + NAD+ → CO2 + NADH + Pyruvate in the cytosol. Malic enzyme (NAD) (EC 1.1.1.39), encoded by WP_020893684.1.
- L-Malate + NADP+ → CO2 + NADPH + Pyruvate in the cytosol. Malic enzyme (NADP) (EC 1.1.1.40), encoded by WP_020888838.1 or WP_020893684.1.
- H2O + Diphosphate → H+ + 2 Phosphate in the cytosol. Inorganic diphosphatase (EC 3.6.1.1), encoded by WP_020890551.1 or WP_020890825.1 or WP_020893184.1.
- H2O + Inorganic triphosphate → H+ + Phosphate + Diphosphate in the cytosol. Inorganic triphosphatase (EC 3.6.1.25), encoded by WP_020890551.1 or WP_020890825.1.
- CO2 + H2O + Phosphoenolpyruvate → H+ + Oxaloacetate + Phosphate in the cytosol. Phosphoenolpyruvate carboxylase (EC 4.1.1.31), encoded by WP_020891424.1.
- ATP + Oxaloacetate → ADP + CO2 + Phosphoenolpyruvate in the cytosol. Phosphoenolpyruvate carboxykinase (EC 4.1.1.49), encoded by WP_020894138.1.

Genes: WP_020892121.1, WP_020893684.1, WP_020888838.1, WP_020890551.1, WP_020890825.1, WP_020893184.1, WP_020891424.1, WP_020894138.1